MapMan bin: Cell wall organisation > pectin > xylogalacturonan > biosynthesis > xylogalacturonan xylosyltransferase
Species: Chenopodium quinoa
Database: MapMan bin assignment (MapMan store resource 546)
Identifier: 21.3.4.1.1
Parent bin: Cell wall organisation > pectin > xylogalacturonan > biosynthesis

Genes assigned to this bin (12):
- aur62006357-ra
- aur62011185-ra
- aur62011186-ra
- aur62012418-ra
- aur62012419-ra
- aur62013298-ra
- aur62013299-ra
- aur62031542-ra
- aur62031543-ra
- aur62037916-ra
- aur62040167-ra
- aur62040168-ra
